MapMan bin: Protein biosynthesis > translation initiation > Pre-Initiation Complex (PIC) module > eIF3 mRNA-to-PIC binding complex > component eIF3e
Species: Ceratophyllum demersum
Database: MapMan bin assignment (PLAZA 5.0)
Identifier: 17.4.1.3.5
Parent bin: Protein biosynthesis > translation initiation > Pre-Initiation Complex (PIC) module > eIF3 mRNA-to-PIC binding complex

Genes assigned to this bin (2):
- CDE08G1324
- CDE09G0956
